EMBL GEMs Porphyrobacter mercurialis Coronado: Fructose and mannose metabolism
Organism: Porphyrobacter mercurialis Coronado
3 reactions and 2 genes.
The model file names no subsystems; reactions are grouped by the subsystem or pathway that their identifiers have in BiGG, VMH, KEGG or MetaCyc, so a group may be only a fragment of its pathway.

1. D Fructose 1 phosphate D glyceraldehyde 3 phosphate lyase (FBA2), EC 4.1.2.13
   D-Fructose 1-phosphate ⇌ Dihydroxyacetone phosphate + D-Glyceraldehyde  (cytosol)

2. Mannose 1 phosphate guanylyltransferase (MAN1PT), EC 2.7.7.13
   GTP + H+ + D-Mannose 1-phosphate → GDP-D-mannose + Diphosphate  (cytosol)
   Genes: WP_039094575.1

3. D sorbitol dehydrogenase  D fructose producing (SBTD_D2), EC 1.1.1.15
   NAD+ + D-Sorbitol → D-Fructose + H+ + NADH  (cytosol)
   Genes: WP_052208392.1

Genes: WP_039094575.1, WP_052208392.1